Phospholipid metabolism in Fontibacillus panacisegetis

Class: Lipid metabolism. Proteins placed by automatic annotation (unreviewed entries).

Member: acyl phosphate:glycerol-3-phosphate acyltransferase (EC 2.3.1.275). Genes: plsY (SAMN04488542_13048, A0A1G7SJ18), plsY (FHR92_001843, A0A7W3SSC3)
  an acyl phosphate + sn-glycerol 3-phosphate = a 1-acyl-sn-glycero-3-phosphate + phosphate [RHEA:34075]
Member: phosphate acyltransferase (EC 2.3.1.274). Genes: plsX (SAMN04488542_101476, A0A1G7F5I4), plsX (FHR92_005003, A0A7W3XU54)
  a fatty acyl-[ACP] + phosphate = an acyl phosphate + holo-[ACP] [RHEA:42292]
